Pentose and glucuronate interconversions - Clostridium tagluense
KEGG pathway ctag00040
Organism: Clostridium tagluense (Prokaryotes > Bacteria > Clostridia > Clostridium)
Derived from the reference map by orthology, which does not show that the pathway is active here.
Class: Metabolism > Carbohydrate metabolism

Reactions:
- UDP-glucose <=> UDP-glucuronate. UDP-glucose + H2O + 2 NAD+ <=> UDP-glucuronate + 2 NADH + 2 H+ (R00286, EC 1.1.1.22). Catalysed by UDPglucose 6-dehydrogenase: LL095_08145.
- D-Glucose 1-phosphate => UDP-glucose. UTP + D-Glucose 1-phosphate <=> Diphosphate + UDP-glucose (R00289, EC 2.7.7.9). Catalysed by UTP--glucose-1-phosphate uridylyltransferase: galU (LL095_19960), galU (LL095_20070).
- D-Ribulose 5-phosphate <=> D-Xylulose 5-phosphate (R01529, EC 5.1.3.1). Catalysed by ribulose-phosphate 3-epimerase: rpe (LL095_14445).
